# mRNA surveillance pathway - Oncorhynchus masou masou (cherry salmon)
KEGG pathway omm03015
Organism: Oncorhynchus masou masou (cherry salmon) (Eukaryotes > Animals > Fishes > other Teleostei)
Projected from a reference pathway through KEGG orthologs, so not all of it need apply to this organism.
Class: Genetic Information Processing > Translation

The mRNA surveillance pathway is a quality control mechanism that detects and degrades abnormal mRNAs. These pathways include nonsense-mediated mRNA decay (NMD), nonstop mRNA decay (NSD), and no-go decay (NGD). NMD is a mechanism that eliminates mRNAs containing premature translation-termination codons (PTCs). In vertebrates, PTCs trigger efficient NMD when located upstream of an exon junction complex (EJC). Upf3, together with Upf1 and Upf2, may signal the presence of the PTC to the 5'end of the transcript, resulting in decapping and rapid exonucleolytic digestion of the mRNA. In the NSD pathway, which targets mRNAs lacking termination codons, the ribosome is believed to translate through the 3' untranslated region and stall at the end of the poly(A) tail. NSD involves an eRF3-like protein, Ski7p, which is hypothesized to bind the empty A site of the ribosome and recruit the exosome to degrade the mRNA from the 3' end. NGD targets mRNAs with stalls in translation elongation for endonucleolytic cleavage in a process involving the Dom34 and Hbs1 proteins.

## Interactions and regulation (reference wiring, genes placed by orthology)
  135526451 [NCBP1]/135545933 [NCBP1] binds ncbp2 and 135512642 [UPF1] group (135512642 [UPF1], 135516023 [UPF1], 135524659 [UPF1], 135558532 [UPF1]).
  135524432 [NUDT21] binds 135550350 [CPSF6_7].
  135526413 [CLP1]/135545907 [CLP1] binds pcf11.
  The complex of 135537014 [FIP1L1] + cpsf3 + 135557905 [CPSF2] + cpsf4/135530883 [CPSF4] binds the complex of wdr33 + wdr82/135539686 [WDR82] + ppp1cab group (ppp1cab, 135505787 [PPP1C], 135510692 [PPP1C], 135514215 [PPP1C], 135516395 [PPP1C], 135539925 [PPP1C], 135554428 [PPP1C], 135555338 [PPP1C], 135557860 [PPP1C]) + ssu72/135541980 [SSU72].
  135526598 [NXF]/135544300 [NXF]/135550412 [NXF] binds nxt2/135545535 [NXT1_2].
  sympk binds the complex of 135540447 [CSTF1] + cstf2/135545812 [CSTF2] + cstf3.
  135548393 [MSI]/135553069 [MSI] binds pabpc4 group (pabpc4, pabpc1b, 135508315 [PABPC], 135527923 [PABPC], 135530878 [PABPC], 135542903 [PABPC]).
  135550471 [ETF1] binds the complex of 135512642 [UPF1] group + 135514730 [UPF2].
  The complex of 135512642 [UPF1] group + 135514730 [UPF2] binds 135511985 [ERF3]/135554502 [ERF3].
  135511985 [ERF3]/135554502 [ERF3] binds pabpc4 group.
  smg1/135553877 [SMG1] binds ppp2cb group (ppp2cb, ppp2r1bb, ppp2r2bb, 135526730 [PPP2C], 135544746 [PPP2C], 135545494 [PPP2C], 135546260 [PPP2C], 135548835 [PPP2C], 135550945 [PPP2C], 135546047 [PPP2R1], 135507200 [PPP2R2], 135547069 [PPP2R3], 135505687 [PPP2R5], 135512402 [PPP2R5], 135525794 [PPP2R5], 135526107 [PPP2R5]) and smg7/135514326 [SMG7].
  smg1/135553877 [SMG1] activates 135512642 [UPF1] group by phosphorylation and binding.
  smg7/135514326 [SMG7] binds 135512642 [UPF1] group.
  ppp2cb group binds 135534620 [SMG6]/135551072 [SMG6].
  135534620 [SMG6]/135551072 [SMG6] binds 135512642 [UPF1] group.

## Genes
  rnmt (135549453): (RefSeq) mRNA cap guanine-N7 methyltransferase [K00565; EC 2.1.1.56]
  135550471: eukaryotic peptide chain release factor subunit 1 [K03265]
  135511985: eukaryotic peptide chain release factor GTP-binding subunit ERF3A-like [K03267]
  135554502: eukaryotic peptide chain release factor GTP-binding subunit ERF3A-like [K03267]
  135546047: serine/threonine-protein phosphatase 2A regulatory subunit A [K03456]
  ppp2r1bb (135552517): serine/threonine-protein phosphatase 2A regulatory subunit A [K03456]
  135507200: serine/threonine-protein phosphatase 2A 55 kDa regulatory subunit B gamma isoform-like [K04354]
  ppp2r2bb (135548788): protein phosphatase 2, regulatory subunit B, beta b isoform X1 [K04354]
  ppp2cb (135518345): (RefSeq) serine/threonine-protein phosphatase 2A catalytic subunit beta isoform [K04382; EC 3.1.3.16]
  135526730: serine/threonine-protein phosphatase 2A catalytic subunit alpha isoform-like [K04382; EC 3.1.3.16]
  135544746: serine/threonine-protein phosphatase 2A catalytic subunit beta isoform-like [K04382; EC 3.1.3.16]
  135545494: serine/threonine-protein phosphatase 2A catalytic subunit alpha isoform-like isoform X1 [K04382; EC 3.1.3.16]
  135546260: serine/threonine-protein phosphatase 2A catalytic subunit beta isoform-like isoform X1 [K04382; EC 3.1.3.16]
  135548835: serine/threonine-protein phosphatase 2A catalytic subunit alpha isoform-like [K04382; EC 3.1.3.16]
  135550945: serine/threonine-protein phosphatase 2A catalytic subunit alpha isoform-like isoform X1 [K04382; EC 3.1.3.16]
  sympk (135544227): symplekin [K06100]
  ppp1cab (135504751): protein phosphatase 1, catalytic subunit, alpha isozyme b [K06269; EC 3.1.3.16]
  135505787: serine/threonine-protein phosphatase PP1-beta catalytic subunit [K06269; EC 3.1.3.16]
  135510692: serine/threonine-protein phosphatase PP1-beta catalytic subunit-like [K06269; EC 3.1.3.16]
  135514215: serine/threonine-protein phosphatase PP1-gamma catalytic subunit A-like [K06269; EC 3.1.3.16]
  135516395: serine/threonine-protein phosphatase PP1-beta catalytic subunit-like [K06269; EC 3.1.3.16]
  135539925: serine/threonine-protein phosphatase PP1-gamma catalytic subunit A [K06269; EC 3.1.3.16]
  135554428: serine/threonine-protein phosphatase alpha-2 isoform-like [K06269; EC 3.1.3.16]
  135555338: serine/threonine-protein phosphatase alpha-2 isoform-like [K06269; EC 3.1.3.16]
  135557860: serine/threonine-protein phosphatase PP1-beta catalytic subunit-like [K06269; EC 3.1.3.16]
  pelo (135504756): protein pelota [K06965]
  135553877: LOW QUALITY PROTEIN: serine/threonine-protein kinase SMG1-like [K08873; EC 2.7.11.1]
  smg1 (135554758): (RefSeq) serine/threonine-protein kinase SMG1 [K08873; EC 2.7.11.1]
  135534620: telomerase-binding protein EST1A-like [K11124; EC 3.1.-.-]
  135551072: LOW QUALITY PROTEIN: telomerase-binding protein EST1A-like [K11124; EC 3.1.-.-]
  135547069: serine/threonine-protein phosphatase 2A regulatory subunit B'' subunit beta-like isoform X1 [K11583]
  135505687: serine/threonine-protein phosphatase 2A 56 kDa regulatory subunit gamma isoform-like isoform X1 [K11584]
  135512402: serine/threonine-protein phosphatase 2A 56 kDa regulatory subunit delta isoform-like [K11584]
  135525794: serine/threonine-protein phosphatase 2A 56 kDa regulatory subunit epsilon isoform isoform X1 [K11584]
  135526107: serine/threonine-protein phosphatase 2A 56 kDa regulatory subunit gamma isoform-like isoform X1 [K11584]
  ddx39b (135551703): (RefSeq) DEAD (Asp-Glu-Ala-Asp) box polypeptide 39B [K12812; EC 5.6.2.7]
  acin1b (135510486): (RefSeq) LOW QUALITY PROTEIN: apoptotic chromatin condensation inducer 1b [K12875]
  135511360: LOW QUALITY PROTEIN: apoptotic chromatin condensation inducer in the nucleus-like [K12875]
  135516231: apoptotic chromatin condensation inducer in the nucleus-like isoform X1 [K12875]
  135558988: LOW QUALITY PROTEIN: apoptotic chromatin condensation inducer in the nucleus-like [K12875]
  135520224: RNA-binding protein 8A-like isoform X1 [K12876]
  135522281: RNA-binding protein 8A isoform X1 [K12876]
  magoh (135513132): (RefSeq) protein mago nashi homolog [K12877]
  135556207: protein mago nashi homolog [K12877]
  135522985: THO complex subunit 4-like [K12881]
  135538887: THO complex subunit 4-like [K12881]
  135554353: THO complex subunit 4-like [K12881]
  135555409: THO complex subunit 4-like isoform X1 [K12881]
  135526451: nuclear cap-binding protein subunit 1 isoform X1 [K12882]
  135545933: nuclear cap-binding protein subunit 1-like isoform X1 [K12882]
  ncbp2 (135513247): (RefSeq) nuclear cap-binding protein subunit 2 isoform X1 [K12883]
  135520938: eukaryotic initiation factor 4A-III [K13025; EC 5.6.2.7]
  135539457: eukaryotic initiation factor 4A-III [K13025; EC 5.6.2.7]
  135546039: RNA-binding protein FUS-like isoform X1 [K13098]
  135552508: RNA-binding protein FUS-like [K13098]
  fus (135555968): (RefSeq) RNA-binding protein FUS isoform X1 [K13098]
  135508017: pinin-like [K13114]
  pnn (135525688): (RefSeq) pinin [K13114]
  135508315: polyadenylate-binding protein 4-like [K13126]
  pabpc4 (135525976): (RefSeq) polyadenylate-binding protein 4 isoform X1 [K13126]
  135527923: embryonic polyadenylate-binding protein-like isoform X1 [K13126]
  135530878: LOW QUALITY PROTEIN: polyadenylate-binding protein 1A-like [K13126]
  135542903: LOW QUALITY PROTEIN: polyadenylate-binding protein 1-like 2 [K13126]
  pabpc1b (135549456): (RefSeq) polyadenylate-binding protein 1b isoform X1 [K13126]
  135508307: serine/arginine repetitive matrix protein 1-like isoform X1 [K13171]
  135525972: serine/arginine repetitive matrix protein 1-like isoform X1 [K13171]
  rngtt (135557402): (RefSeq) mRNA-capping enzyme [K13917; EC 2.7.7.50, 3.6.1.74]
  135526598: nuclear RNA export factor [K14284]
  135544300: nuclear RNA export factor [K14284]
  135550412: nuclear RNA export factor [K14284]
  nxt2 (135526678): NTF2-related export protein 1/2 [K14285]
  135545535: NTF2-related export protein 1/2 [K14285]
  135504176: partner of Y14 and mago [K14294]
  casc3 (135553971): protein CASC3 [K14323]
  135555804: protein CASC3 [K14323]
  135512642: regulator of nonsense transcripts 1-like isoform X1 [K14326; EC 5.6.2.5, 5.6.2.3]
  135516023: regulator of nonsense transcripts 1-like [K14326; EC 5.6.2.5, 5.6.2.3]
  135524659: regulator of nonsense transcripts 1 isoform X1 [K14326; EC 5.6.2.5, 5.6.2.3]
  135558532: regulator of nonsense transcripts 1-like isoform X1 [K14326; EC 5.6.2.5, 5.6.2.3]
  135514730: regulator of nonsense transcripts 2-like isoform X1 [K14327]
  135505660: poly(A) polymerase alpha-like [K14376; EC 2.7.7.19]
  135529174: poly(A) polymerase gamma-like [K14376; EC 2.7.7.19]
  135537168: poly(A) polymerase gamma-like [K14376; EC 2.7.7.19]
  135557928: poly(A) polymerase type 3-like [K14376; EC 2.7.7.19]
  135524432: cleavage and polyadenylation specificity factor subunit 5 [K14397]
  135550350: cleavage and polyadenylation specificity factor subunit 7-like isoform X1 [K14398]
  135526413: polyribonucleotide 5'-hydroxyl-kinase Clp1-like [K14399; EC 2.7.1.78]
  135545907: LOW QUALITY PROTEIN: polyribonucleotide 5'-hydroxyl-kinase Clp1-like [K14399; EC 2.7.1.78]
  pcf11 (135514610): pre-mRNA cleavage complex 2 protein Pcf11 [K14400]
  135557905: cleavage and polyadenylation specificity factor subunit 2 [K14402]
  cpsf3 (135557449): cleavage and polyadenylation specificity factor subunit 3 [K14403; EC 3.1.27.-]
  135530883: cleavage and polyadenylation specificity factor subunit 4 [K14404]
  cpsf4 (135538779): cleavage and polyadenylation specificity factor subunit 4 [K14404]
  135537014: pre-mRNA 3'-end-processing factor FIP1-like isoform X1 [K14405]
  135540447: cleavage stimulation factor subunit 1 [K14406]
  cstf2 (135526314): cleavage stimulation factor subunit 2 [K14407]
  135545812: cleavage stimulation factor subunit 2 [K14407]
  cstf3 (135555650): cleavage stimulation factor subunit 3 [K14408]
  135514326: protein SMG7 [K14409]
  smg7 (135558673): protein SMG7 [K14409]
  135548393: RNA-binding protein Musashi homolog 2 isoform X1 [K14411]
  135553069: RNA-binding protein Musashi homolog 2-like isoform X1 [K14411]
  135539686: COMPASS component SWD2 [K14962]
  wdr82 (135542217): COMPASS component SWD2 [K14962]
  wdr33 (135518152): polyadenylation factor subunit 2 [K15542]
  ssu72 (135540028): (RefSeq) RNA polymerase II subunit A C-terminal domain phosphatase SSU72 [K15544; EC 3.1.3.16]
  135541980: RNA polymerase II subunit A C-terminal domain phosphatase SSU72-like isoform X1 [K15544; EC 3.1.3.16]
  135504125: ATP-dependent RNA helicase DDX19A-like isoform X1 [K18655; EC 5.6.2.7]
  135528367: ATP-dependent RNA helicase DDX19A-like isoform X1 [K18655; EC 5.6.2.7]
  ddx19b (135540375): (RefSeq) ATP-dependent RNA helicase DDX19B [K18655; EC 5.6.2.7]
  gle1 (135514232): nucleoporin GLE1 [K18723]
  135540283: TAR DNA-binding protein 43-like [K23600]
